Organism: Rhizoctonia solani 123E. Proteins placed by automatic annotation (unreviewed entries).

Sub-pathway: (S)-allantoin from urate
Step 1 of 3: factor independent urate hydroxylase (EC 1.7.3.3). Genes: V565_096610 (A0A074RRD4)
  urate + O2 + H2O = 5-hydroxyisourate + H2O2 [RHEA:21368]

Not placed at a step:
Other members. Genes: V565_096620 (A0A074SHZ3)

Pathway: urate degradation (purine metabolism) in Rhizoctonia solani 123E.
